Organism: Endozoicomonas numazuensis. Proteins placed by automatic annotation (unreviewed entries).

Sub-pathway: 5-aminolevulinate from L-glutamyl-tRNA(Glu)
Step 1 of 2: glutamyl-tRNA reductase (EC 1.2.1.70). Genes: hemA (GZ78_01970, A0A081NK81)
  (S)-4-amino-5-oxopentanoate + tRNA(Glu) + NADP(+) = L-glutamyl-tRNA(Glu) + NADPH + H(+) [RHEA:12344]
Step 2 of 2: glutamate-1-semialdehyde 2,1-aminomutase (EC 5.4.3.8). Genes: hemL (GZ78_19535, A0A081NEI4)
  (S)-4-amino-5-oxopentanoate = 5-aminolevulinate [RHEA:14265]

Sub-pathway: coproporphyrinogen-III from 5-aminolevulinate
Step 1 of 4: porphobilinogen synthase (EC 4.2.1.24). Genes: GZ78_21280 (A0A081ND81)
  2 5-aminolevulinate = porphobilinogen + 2 H2O + H(+) [RHEA:24064]
Step 2 of 4: hydroxymethylbilane synthase (EC 2.5.1.61). Genes: hemC (GZ78_12390, A0A081NIN9)
  4 porphobilinogen + H2O = hydroxymethylbilane + 4 NH4(+) [RHEA:13185]
Step 3 of 4: uroporphyrinogen-III synthase (EC 4.2.1.75). Genes: GZ78_12395 (A0A081NIP0)
  hydroxymethylbilane = uroporphyrinogen III + H2O [RHEA:18965]
Step 4 of 4: uroporphyrinogen decarboxylase (EC 4.1.1.37). Genes: hemE (GZ78_02420, A0A081NKF4)
  uroporphyrinogen III + 4 H(+) = coproporphyrinogen III + 4 CO2 [RHEA:19865]

Sub-pathway: protoporphyrinogen-IX from coproporphyrinogen-III (AdoMet route)
Step 1 of 1: coproporphyrinogen dehydrogenase (EC 1.3.98.3). Genes: GZ78_15610 (A0A081NFM9)
  coproporphyrinogen III + 2 S-adenosyl-L-methionine = protoporphyrinogen IX + 2 5'-deoxyadenosine + 2 L-methionine + 2 CO2 [RHEA:15425]

Sub-pathway: protoporphyrin-IX from protoporphyrinogen-IX
Step 1 of 1. Genes: GZ78_03635 (A0A081NKY7)
  protoporphyrinogen IX + 3 A = protoporphyrin IX + 3 AH2 [RHEA:62000]

Pathway: protoporphyrin-IX biosynthesis (porphyrin-containing compound metabolism) in Endozoicomonas numazuensis.
